DNA damage response > interstrand crosslink (ICL) repair > dsDNA helicase (FANCJ)
Lonicera japonica, MapMan bin assignment (PLAZA 5.0)

Identifier: 14.8.2
Parent bin: DNA damage response > interstrand crosslink (ICL) repair

Genes assigned to this bin (1):
- Lj4A808G42
